A KEGG organism pathway
Organism: Sphingomonas lindongxini LY29 (Prokaryotes > Bacteria > Alphaproteobacteria > Sphingomonadales)
Projected from a reference pathway through KEGG orthologs, so not all of it need apply to this organism.
Only part of this genome's gene assignments is listed here.

Reactions:
Enzyme N6-(dihydrolipoyl)lysine <=> Enzyme N6-(lipoyl)lysine. Enzyme N6-(dihydrolipoyl)lysine + NAD+ <=> Enzyme N6-(lipoyl)lysine + NADH + H+ (R07618, EC 1.8.1.4). Catalysed by dihydrolipoyl dehydrogenase: lpdA (SH584_10350), lpdA (SH584_10475).
Phosphoenolpyruvate => Pyruvate. ATP + Pyruvate <=> ADP + Phosphoenolpyruvate (R00200, EC 2.7.1.40). Catalysed by pyruvate kinase: pyk (SH584_05800).
Acetate <=> Acetyl adenylate. ATP + Acetate <=> Diphosphate + Acetyl adenylate (R00316, EC 6.2.1.1). Catalysed by acetyl-CoA synthetase: acs (SH584_01940).
Acetyl adenylate <=> Acetyl-CoA. Acetyl adenylate + CoA <=> AMP + Acetyl-CoA (R00236, EC 6.2.1.1). Catalysed by acetyl-CoA synthetase: acs.
Acetyl-CoA => Malonyl-CoA. ATP + Acetyl-CoA + HCO3- <=> ADP + Orthophosphate + Malonyl-CoA (R00742, EC 6.4.1.2). Catalysed by acetyl-CoA carboxylase, biotin carboxylase subunit: accC (SH584_03620).
Phosphoenolpyruvate => Pyruvate. Nucleoside triphosphate + Pyruvate <=> NDP + Phosphoenolpyruvate (R02320, EC 2.7.1.40). Catalysed by pyruvate kinase: pyk.
(S)-Malate <=> Fumarate. (S)-Malate <=> Fumarate + H2O (R01082, EC 4.2.1.2). Catalysed by fumarate hydratase, class II: fumC (SH584_06135).

The pathway described above: Pyruvate metabolism - Sphingomonas lindongxini LY29
KEGG pathway slid00620
Class: Metabolism > Carbohydrate metabolism
